# Glycine, serine and threonine metabolism - Skermanella rosea
KEGG pathway sroe00260
Organism: Skermanella rosea (Prokaryotes > Bacteria > Alphaproteobacteria > Skermanella)
Derived from the reference map by orthology, which does not show that the pathway is active here.
Class: Metabolism > Amino acid metabolism

Serine is derived from 3-phospho-D-glycerate, an intermediate of glycolysis, and glycine is derived from serine. Threonine is an essential amino acid, which animals cannot synthesize. In bacteria and plants, threonine is derived from aspartate.

Betaine degradation, bacteria, betaine => pyruvate (module M00975, complete in this genome)
1) Betaine => N,N-Dimethylglycine. Reaction R13016. No gene is listed for this step.
2) N,N-Dimethylglycine => Sarcosine. Reaction R01564 or R01565 or R13028. No gene is listed for this step.
3) Sarcosine => Glycine. Sarcosine + H2O + Oxygen <=> Glycine + Formaldehyde + Hydrogen peroxide (R00610, EC 1.5.3.1). Catalysed by sarcosine oxidase, subunit alpha: JL101_024810; sarcosine oxidase, subunit beta: JL101_024820; sarcosine oxidase, subunit gamma: JL101_024805. Alternatively: Sarcosine + Tetrahydrofolate + Oxygen <=> Glycine + 5,10-Methylenetetrahydrofolate + Hydrogen peroxide (R12967, EC 1.5.3.24). Catalysed by sarcosine oxidase, subunit alpha: JL101_024810; sarcosine oxidase, subunit beta: JL101_024820; sarcosine oxidase, subunit gamma: JL101_024805.
4) Glycine <=> L-Serine. 5,10-Methylenetetrahydrofolate + Glycine + H2O <=> Tetrahydrofolate + L-Serine (R00945, EC 2.1.2.1). Catalysed by glycine hydroxymethyltransferase: JL101_001325.
5) L-Serine => Pyruvate. L-Serine <=> Pyruvate + Ammonia (R00220, EC 4.3.1.19). Catalysed by threonine dehydratase: JL101_008385.

Serine biosynthesis, glycerate-3P => serine (module M00020, complete in this genome)
1) 3-Phospho-D-glycerate <=> 3-Phosphonooxypyruvate. 3-Phospho-D-glycerate + NAD+ <=> 3-Phosphonooxypyruvate + NADH + H+ (R01513, EC 1.1.1.95). Catalysed by D-3-phosphoglycerate dehydrogenase / 2-oxoglutarate reductase: JL101_005630, JL101_007675, serA (JL101_009000), serA (JL101_010415).
2) 3-Phosphonooxypyruvate <=> O-Phospho-L-serine. O-Phospho-L-serine + 2-Oxoglutarate <=> 3-Phosphonooxypyruvate + L-Glutamate (R04173, EC 2.6.1.52). Catalysed by phosphoserine aminotransferase: JL101_008995.
3) O-Phospho-L-serine => L-Serine. O-Phospho-L-serine + H2O <=> L-Serine + Orthophosphate (R00582, EC 3.1.3.3). Catalysed by phosphoserine phosphatase: serB (JL101_003770).

Betaine biosynthesis, choline => betaine (module M00555, complete in this genome)
1) Choline => Betaine aldehyde. Choline + Acceptor <=> Betaine aldehyde + Reduced acceptor (R01025, EC 1.1.99.1). Catalysed by choline dehydrogenase: betA (JL101_024840).
2) Betaine aldehyde => Betaine. Betaine aldehyde + NAD+ + H2O <=> Betaine + NADH + 2 H+ (R02565, EC 1.2.1.8). Catalysed by betaine-aldehyde dehydrogenase: betB (JL101_024845). Alternatively: Betaine aldehyde + NADP+ + H2O <=> Betaine + NADPH + 2 H+ (R02566, EC 1.2.1.8). Catalysed by betaine-aldehyde dehydrogenase: betB.

Glycine cleavage system (module M00621, complete in this genome)
1) Glycine + Lipoylprotein <=> [Protein]-S8-aminomethyldihydrolipoyllysine + CO2 (R03425, EC 1.4.4.2). Catalysed by glycine cleavage system P protein (glycine dehydrogenase) subunit 1: gcvPA (JL101_001820); glycine cleavage system P protein (glycine dehydrogenase) subunit 2: gcvPB (JL101_001825).
2) [Protein]-S8-aminomethyldihydrolipoyllysine + Tetrahydrofolate <=> Dihydrolipoylprotein + 5,10-Methylenetetrahydrofolate + Ammonia (R04125, EC 2.1.2.10). Catalysed by glycine cleavage system T protein (aminomethyltransferase): gcvT (JL101_001810).
3) Dihydrolipoylprotein => Lipoylprotein. Dihydrolipoylprotein + NAD+ <=> Lipoylprotein + NADH + H+ (R03815, EC 1.8.1.4). Catalysed by dihydrolipoyl dehydrogenase: lpdA (JL101_001530), lpdA (JL101_012305).
4) From the substrate of step 2: Glycine + Tetrahydrofolate => Ammonia + 5,10-Methylenetetrahydrofolate. Glycine + Tetrahydrofolate + NAD+ <=> 5,10-Methylenetetrahydrofolate + Ammonia + CO2 + NADH + H+ (R01221, EC 1.4.1.27). Catalysed by glycine cleavage system P protein (glycine dehydrogenase) subunit 1: gcvPA; glycine cleavage system P protein (glycine dehydrogenase) subunit 2: gcvPB; dihydrolipoyl dehydrogenase: lpdA; glycine cleavage system T protein (aminomethyltransferase): gcvT; glycine cleavage system H protein: gcvH (JL101_001815).

Threonine biosynthesis, aspartate => homoserine => threonine (module M00018, partly present)
1) L-Aspartate => 4-Phospho-L-aspartate. ATP + L-Aspartate <=> ADP + 4-Phospho-L-aspartate (R00480, EC 2.7.2.4). Catalysed by aspartate kinase: JL101_020585.
2) 4-Phospho-L-aspartate => L-Aspartate 4-semialdehyde. Reaction R02291. No gene is listed for this step.
3) L-Aspartate 4-semialdehyde <=> L-Homoserine. L-Homoserine + NAD+ <=> L-Aspartate 4-semialdehyde + NADH + H+ (R01773, EC 1.1.1.3). Catalysed by homoserine dehydrogenase: JL101_009960. Alternatively: L-Homoserine + NADP+ <=> L-Aspartate 4-semialdehyde + NADPH + H+ (R01775, EC 1.1.1.3). Catalysed by homoserine dehydrogenase: JL101_009960.
4) L-Homoserine => O-Phospho-L-homoserine. ATP + L-Homoserine <=> ADP + O-Phospho-L-homoserine (R01771, EC 2.7.1.39). Catalysed by homoserine kinase type II: JL101_024665.
5) O-Phospho-L-homoserine => L-Threonine. O-Phospho-L-homoserine + H2O <=> L-Threonine + Orthophosphate (R01466, EC 4.2.3.1). Catalysed by threonine synthase: thrC (JL101_023805).

Further reactions
- L-Aspartate 4-semialdehyde => L-2,4-Diaminobutanoate. L-Glutamate + L-Aspartate 4-semialdehyde <=> 2-Oxoglutarate + L-2,4-Diaminobutanoate (R06977, EC 2.6.1.76). Catalysed by diaminobutyrate-2-oxoglutarate transaminase: ectB (JL101_030285).
- Aminoacetone => Methylglyoxal. Aminoacetone + H2O + Oxygen <=> Methylglyoxal + Ammonia + Hydrogen peroxide (R02529, EC 1.4.3.4). Catalysed by monoamine oxidase: JL101_005435.
- Glycine <=> Glyoxylate. Glycine + 2-Oxoglutarate <=> Glyoxylate + L-Glutamate (R00372, EC 2.6.1.44). Catalysed by alanine-glyoxylate transaminase / serine-glyoxylate transaminase / serine-pyruvate transaminase: JL101_023880.
- Glycine => 5-Aminolevulinate. Succinyl-CoA + Glycine <=> 5-Aminolevulinate + CoA + CO2 (R00830, EC 2.3.1.37). Catalysed by 5-aminolevulinate synthase: hemA (JL101_015235), hemA (JL101_018690).
- L-Allothreonine => L-2-Amino-3-oxobutanoic acid. L-Allothreonine + NADP+ <=> L-2-Amino-3-oxobutanoic acid + NADPH + H+ (R10851, EC 1.1.1.381). Catalysed by 3-hydroxy acid dehydrogenase / malonic semialdehyde reductase: JL101_012415.
- L-Threonine => 2-Oxobutanoate. L-Threonine <=> 2-Oxobutanoate + Ammonia (R00996, EC 4.3.1.19). Catalysed by threonine dehydratase: JL101_008385.
- L-Serine <=> Hydroxypyruvate. L-Serine + Pyruvate <=> Hydroxypyruvate + L-Alanine (R00585, EC 2.6.1.51). Catalysed by alanine-glyoxylate transaminase / serine-glyoxylate transaminase / serine-pyruvate transaminase: JL101_023880.
- L-Serine <=> Glycine. L-Serine + Glyoxylate <=> Hydroxypyruvate + Glycine (R00588, EC 2.6.1.45). Catalysed by alanine-glyoxylate transaminase / serine-glyoxylate transaminase / serine-pyruvate transaminase: JL101_023880.
- L-Serine => Phosphatidylserine. CDP-diacylglycerol + L-Serine <=> CMP + Phosphatidylserine (R01800, EC 2.7.8.8). Catalysed by CDP-diacylglycerol---serine O-phosphatidyltransferase: pssA (JL101_002345).
- L-Serine => L-Tryptophan. L-Serine + Indoleglycerol phosphate <=> L-Tryptophan + D-Glyceraldehyde 3-phosphate + H2O (R02722, EC 4.2.1.20). Catalysed by tryptophan synthase alpha chain: trpA (JL101_004815); tryptophan synthase beta chain: trpB (JL101_004810).
- D-Glycerate <=> Hydroxypyruvate. D-Glycerate + NAD+ <=> Hydroxypyruvate + NADH + H+ (R01388, EC 1.1.1.81). Catalysed by glyoxylate/hydroxypyruvate reductase: JL101_023670.
- D-Glycerate <=> Hydroxypyruvate. D-Glycerate + NADP+ <=> Hydroxypyruvate + NADPH + H+ (R01392, EC 1.1.1.79, 1.1.1.81). Catalysed by glyoxylate/hydroxypyruvate reductase: JL101_023670.
- 2-Phospho-D-glycerate <=> 3-Phospho-D-glycerate (R01518, EC 5.4.2.11, 5.4.2.12). Catalysed by 2,3-bisphosphoglycerate-dependent phosphoglycerate mutase: JL101_027215; 2,3-bisphosphoglycerate-independent phosphoglycerate mutase: gpmI (JL101_021835).

Modules complete in this genome
- Serine biosynthesis, glycerate-3P => serine (M00020)
- Betaine biosynthesis, choline => betaine (M00555)
- Glycine cleavage system (M00621)
- Betaine degradation, bacteria, betaine => pyruvate (M00975)
